ABC transporters - Peterkaempfera podocarpi
KEGG pathway ppod02010
Organism: Peterkaempfera podocarpi (Prokaryotes > Bacteria > Actinomycetota > Peterkaempfera)
Genes are placed on KEGG's reference pathway by orthology. The organism may not use every step.
Only part of this genome's gene assignments is listed here.
Class: Environmental Information Processing > Membrane transport

The ATP-binding cassette (ABC) transporters form one of the largest known protein families, and are widespread in bacteria, archaea, and eukaryotes. They couple ATP hydrolysis to active transport of a wide variety of substrates such as ions, sugars, lipids, sterols, peptides, proteins, and drugs. The structure of a prokaryotic ABC transporter usually consists of three components; typically two integral membrane proteins each having six transmembrane segments, two peripheral proteins that bind and hydrolyze ATP, and a periplasmic (or lipoprotein) substrate-binding protein. Many of the genes for the three components form operons as in fact observed in many bacterial and archaeal genomes. On the other hand, in a typical eukaryotic ABC transporter, the membrane spanning protein and the ATP-binding protein are fused, forming a multi-domain protein with the membrane-spanning domain (MSD) and the nucleotide-binding domain (NBD).

Interactions and regulation (reference wiring, genes placed by orthology):
* Orthophosphate is linked to the complex of pstA + pstC (relation type not given).
* Molybdate is linked to modA (relation type not given).
* Betaine/Choline/L-Proline is linked to AB0761_08410 [proW] (relation type not given).
* Betaine/Choline/L-Proline is linked to AB0761_07650 [opuC] (relation type not given).
* L-Valine/L-Leucine/L-Isoleucine is linked to the complex of AB0761_24100 [livM]/AB0761_29350 [livM] + AB0761_29360 [livK] (relation type not given).
* Melibiose/Raffinose/Isomaltotriose is linked to AB0761_33035 [msmE]/AB0761_34775 [msmE] (relation type not given).
* Sucrose/Maltose/alpha,alpha-Trehalose is linked to AB0761_23530 [aglF] (relation type not given).
* Aldotetraouronic acid is linked to AB0761_06305 [lplA] (relation type not given).
* Oligopeptide is linked to AB0761_09195 [oppB] (relation type not given).
* Glutathione is linked to AB0761_06825 [gsiD] (relation type not given).
* Cellobiose is linked to the complex of AB0761_24440 [cebG] + AB0761_24445 [cebF] (relation type not given).
* Coelichelin/Fe-enterobactin is linked to the complex of AB0761_01420 [fagD] + AB0761_01430 [fepG] (relation type not given).
* Zinc cation is linked to AB0761_25770 [znuA] (relation type not given).
* D-Xylose is linked to AB0761_12040 [xylF] (relation type not given).
* AI-2/D-Ribose/D-Xylose is linked to AB0761_33110 [rbsB] (relation type not given).

Genes:
* AB0761_24100: branched-chain amino acid ABC transporter permease [K01998]
* AB0761_29350: branched-chain amino acid ABC transporter permease [K01998]
* AB0761_29360: branched-chain amino acid ABC transporter substrate-binding protein [K01999]
* AB0761_08410: ABC transporter permease/substrate binding protein [K02001]
* modA (AB0761_21105): molybdate transport system substrate-binding protein [K02020]
* pstC (AB0761_20715): phosphate transport system permease protein [K02037]
* pstC (AB0761_27640): phosphate transport system permease protein [K02037]
* pstA (AB0761_20710): phosphate transport system permease protein [K02038]
* pstA (AB0761_27645): phosphate transport system permease protein [K02038]
* AB0761_07650: ABC transporter substrate-binding protein [K05845]
* ftsX (AB0761_23570): cell division transport system permease protein [K09811]
* ftsE (AB0761_23565): cell division transport system ATP-binding protein [K09812]
* AB0761_25770: metal ABC transporter substrate-binding protein [K09815]
* AB0761_33035: extracellular solute-binding protein [K10117]
* AB0761_34775: ABC transporter substrate-binding protein [K10117]
* AB0761_23530: carbohydrate ABC transporter permease [K10233]
* AB0761_24445: carbohydrate ABC transporter permease [K10241]
* AB0761_24440: carbohydrate ABC transporter permease [K10242]
* AB0761_33110: sugar ABC transporter substrate-binding protein [K10439]
* AB0761_12040: sugar ABC transporter substrate-binding protein [K10543]
* chvE (AB0761_26045): putative multiple sugar transport system substrate-binding protein [K10546]
* mmsB (AB0761_26035): putative multiple sugar transport system permease protein [K10547]
* mmsA (AB0761_26040): putative multiple sugar transport system ATP-binding protein [K10548; EC 7.5.2.-]
* AB0761_06825: ABC transporter permease [K13891]
* AB0761_09195: ABC transporter permease [K15581]
* cydD (AB0761_19075): ATP-binding cassette, subfamily C, bacterial CydCD [K16014]
* AB0761_06305: extracellular solute-binding protein [K17318]
* AB0761_01430: FecCD family ABC transporter permease [K23187]
* AB0761_01420: ABC transporter substrate-binding protein [K25286]
